Organism: Eragrostis curvula
Source: MapMan bin assignment (PLAZA 5.0)

Kinase component ATG1 (3):
EJB05_07219, EJB05_08227, EJB05_08214

Accessory component ATG13 (5):
EJB05_29324, EJB05_20571, EJB05_52095, EJB05_38540, EJB05_56673

Multifunctional scaffold component ATG11 (1):
EJB05_24600

Accessory component ATG101 (2):
EJB05_01891, EJB05_12269

MapMan bin: Protein homeostasis > autophagy > initiation complex
Identifier: 19.3.1
Parent bin: Protein homeostasis > autophagy
Child terms with annotated genes: Protein homeostasis > autophagy > initiation complex > kinase component ATG1 (3); Protein homeostasis > autophagy > initiation complex > accessory component ATG13 (5); Protein homeostasis > autophagy > initiation complex > multifunctional scaffold component ATG11 (1); Protein homeostasis > autophagy > initiation complex > accessory component ATG101 (2)
